L-lysine degradation via saccharopine pathway in Aspergillus fumigatus Af293

Class: Amino-acid degradation. Proteins placed by automatic annotation (unreviewed entries).

Other members. Genes: AFUA_3G05370 (Q4WWC7)
